Polypeptide chain elongation in Mycobacterium timonense

Class: Protein biosynthesis. Proteins placed by automatic annotation (unreviewed entries).

Other members. Genes: efp (MTIM_24940, A0A7I9Z6W0)
